A KEGG organism pathway
Organism: Thermovirga lienii (Prokaryotes > Bacteria > Synergistota > Thermovirga)
The steps and any description are KEGG's general ones. This genome's genes are matched to them by orthology.

[Reaction sequence 1]
1. Acetyl-[acyl-carrier protein] + Malonyl-[acyl-carrier protein] => Acetoacetyl-[acp]. Acetyl-[acyl-carrier protein] + Malonyl-[acyl-carrier protein] <=> Acetoacetyl-[acp] + CO2 + Acyl-carrier protein (R04355, EC 2.3.1.179). Catalysed by 3-oxoacyl-[acyl-carrier-protein] synthase II: Tlie_1099.
2. Acetoacetyl-[acp] <=> (3R)-3-Hydroxybutanoyl-[acyl-carrier protein]. (3R)-3-Hydroxybutanoyl-[acyl-carrier protein] + NADP+ <=> Acetoacetyl-[acp] + NADPH + H+ (R04533, EC 1.1.1.100). Catalysed by 3-oxoacyl-[acyl-carrier protein] reductase: Tlie_1101.
3. (3R)-3-Hydroxybutanoyl-[acyl-carrier protein] <=> But-2-enoyl-[acyl-carrier protein]. (3R)-3-Hydroxybutanoyl-[acyl-carrier protein] <=> But-2-enoyl-[acyl-carrier protein] + H2O (R04428, EC 4.2.1.59). Catalysed by 3-hydroxyacyl-[acyl-carrier-protein] dehydratase: Tlie_0549.
4. But-2-enoyl-[acyl-carrier protein] <=> Butyryl-[acp]. Butyryl-[acp] + NAD+ <=> But-2-enoyl-[acyl-carrier protein] + NADH + H+ (R04429, EC 1.3.1.9). Catalysed by enoyl-[acyl-carrier protein] reductase II: Tlie_1103.
5. Butyryl-[acp] + Malonyl-[acyl-carrier protein] => 3-Oxohexanoyl-[acp]. Butyryl-[acp] + Malonyl-[acyl-carrier protein] <=> 3-Oxohexanoyl-[acp] + CO2 + Acyl-carrier protein (R04952, EC 2.3.1.179). Catalysed by 3-oxoacyl-[acyl-carrier-protein] synthase II: Tlie_1099.
6. 3-Oxohexanoyl-[acp] <=> (3R)-3-Hydroxyhexanoyl-[acyl-carrier protein]. (3R)-3-Hydroxyhexanoyl-[acyl-carrier protein] + NADP+ <=> 3-Oxohexanoyl-[acp] + NADPH + H+ (R04953, EC 1.1.1.100). Catalysed by 3-oxoacyl-[acyl-carrier protein] reductase: Tlie_1101.
7. (3R)-3-Hydroxyhexanoyl-[acyl-carrier protein] <=> trans-Hex-2-enoyl-[acp]. (3R)-3-Hydroxyhexanoyl-[acyl-carrier protein] <=> trans-Hex-2-enoyl-[acp] + H2O (R04954, EC 4.2.1.59). Catalysed by 3-hydroxyacyl-[acyl-carrier-protein] dehydratase: Tlie_0549.
8. trans-Hex-2-enoyl-[acp] <=> Hexanoyl-[acp]. Hexanoyl-[acp] + NAD+ <=> trans-Hex-2-enoyl-[acp] + NADH + H+ (R04955, EC 1.3.1.9). Catalysed by enoyl-[acyl-carrier protein] reductase II: Tlie_1103.
9. Hexanoyl-[acp] + Malonyl-[acyl-carrier protein] => 3-Oxooctanoyl-[acp]. Hexanoyl-[acp] + Malonyl-[acyl-carrier protein] <=> 3-Oxooctanoyl-[acp] + CO2 + Acyl-carrier protein (R04957, EC 2.3.1.179). Catalysed by 3-oxoacyl-[acyl-carrier-protein] synthase II: Tlie_1099.
10. 3-Oxooctanoyl-[acp] <=> (3R)-3-Hydroxyoctanoyl-[acyl-carrier protein]. (3R)-3-Hydroxyoctanoyl-[acyl-carrier protein] + NADP+ <=> 3-Oxooctanoyl-[acp] + NADPH + H+ (R04536, EC 1.1.1.100). Catalysed by 3-oxoacyl-[acyl-carrier protein] reductase: Tlie_1101.
11. (3R)-3-Hydroxyoctanoyl-[acyl-carrier protein] <=> trans-Oct-2-enoyl-[acp]. (3R)-3-Hydroxyoctanoyl-[acyl-carrier protein] <=> trans-Oct-2-enoyl-[acp] + H2O (R04537, EC 4.2.1.59). Catalysed by 3-hydroxyacyl-[acyl-carrier-protein] dehydratase: Tlie_0549.
12. trans-Oct-2-enoyl-[acp] <=> Octanoyl-[acp]. Octanoyl-[acp] + NAD+ <=> trans-Oct-2-enoyl-[acp] + NADH + H+ (R04958, EC 1.3.1.9). Catalysed by enoyl-[acyl-carrier protein] reductase II: Tlie_1103.
13. Octanoyl-[acp] + Malonyl-[acyl-carrier protein] => 3-Oxodecanoyl-[acp]. Octanoyl-[acp] + Malonyl-[acyl-carrier protein] <=> 3-Oxodecanoyl-[acp] + CO2 + Acyl-carrier protein (R04960, EC 2.3.1.179). Catalysed by 3-oxoacyl-[acyl-carrier-protein] synthase II: Tlie_1099.
14. 3-Oxodecanoyl-[acp] <=> (3R)-3-Hydroxydecanoyl-[acyl-carrier protein]. (3R)-3-Hydroxydecanoyl-[acyl-carrier protein] + NADP+ <=> 3-Oxodecanoyl-[acp] + NADPH (R04534, EC 1.1.1.100). Catalysed by 3-oxoacyl-[acyl-carrier protein] reductase: Tlie_1101.
15. (3R)-3-Hydroxydecanoyl-[acyl-carrier protein] <=> trans-Dec-2-enoyl-[acp]. (3R)-3-Hydroxydecanoyl-[acyl-carrier protein] <=> trans-Dec-2-enoyl-[acp] + H2O (R04535, EC 4.2.1.59). Catalysed by 3-hydroxyacyl-[acyl-carrier-protein] dehydratase: Tlie_0549.
16. trans-Dec-2-enoyl-[acp] <=> Decanoyl-[acp]. Decanoyl-[acp] + NAD+ <=> trans-Dec-2-enoyl-[acp] + NADH + H+ (R04961, EC 1.3.1.9). Catalysed by enoyl-[acyl-carrier protein] reductase II: Tlie_1103.
17. Decanoyl-[acp] + Malonyl-[acyl-carrier protein] => 3-Oxododecanoyl-[acp]. Decanoyl-[acp] + Malonyl-[acyl-carrier protein] <=> 3-Oxododecanoyl-[acp] + CO2 + Acyl-carrier protein (R04963, EC 2.3.1.179). Catalysed by 3-oxoacyl-[acyl-carrier-protein] synthase II: Tlie_1099.
18. 3-Oxododecanoyl-[acp] <=> (3R)-3-Hydroxydodecanoyl-[acyl-carrier protein]. (3R)-3-Hydroxydodecanoyl-[acyl-carrier protein] + NADP+ <=> 3-Oxododecanoyl-[acp] + NADPH + H+ (R04964, EC 1.1.1.100). Catalysed by 3-oxoacyl-[acyl-carrier protein] reductase: Tlie_1101.
19. (3R)-3-Hydroxydodecanoyl-[acyl-carrier protein] <=> trans-Dodec-2-enoyl-[acp]. (3R)-3-Hydroxydodecanoyl-[acyl-carrier protein] <=> trans-Dodec-2-enoyl-[acp] + H2O (R04965, EC 4.2.1.59). Catalysed by 3-hydroxyacyl-[acyl-carrier-protein] dehydratase: Tlie_0549.
20. trans-Dodec-2-enoyl-[acp] <=> Dodecanoyl-[acyl-carrier protein]. Dodecanoyl-[acyl-carrier protein] + NAD+ <=> trans-Dodec-2-enoyl-[acp] + NADH + H+ (R04724, EC 1.3.1.9). Catalysed by enoyl-[acyl-carrier protein] reductase II: Tlie_1103.
21. Dodecanoyl-[acyl-carrier protein] + Malonyl-[acyl-carrier protein] => 3-Oxotetradecanoyl-[acp]. Dodecanoyl-[acyl-carrier protein] + Malonyl-[acyl-carrier protein] <=> 3-Oxotetradecanoyl-[acp] + CO2 + Acyl-carrier protein (R04726, EC 2.3.1.179). Catalysed by 3-oxoacyl-[acyl-carrier-protein] synthase II: Tlie_1099.
22. 3-Oxotetradecanoyl-[acp] <=> (3R)-3-Hydroxytetradecanoyl-[acyl-carrier protein]. (3R)-3-Hydroxytetradecanoyl-[acyl-carrier protein] + NADP+ <=> 3-Oxotetradecanoyl-[acp] + NADPH + H+ (R04566, EC 1.1.1.100). Catalysed by 3-oxoacyl-[acyl-carrier protein] reductase: Tlie_1101.
23. (3R)-3-Hydroxytetradecanoyl-[acyl-carrier protein] <=> trans-Tetradec-2-enoyl-[acp]. (3R)-3-Hydroxytetradecanoyl-[acyl-carrier protein] <=> trans-Tetradec-2-enoyl-[acp] + H2O (R04568, EC 4.2.1.59). Catalysed by 3-hydroxyacyl-[acyl-carrier-protein] dehydratase: Tlie_0549.
24. trans-Tetradec-2-enoyl-[acp] <=> Tetradecanoyl-[acp]. Tetradecanoyl-[acp] + NAD+ <=> trans-Tetradec-2-enoyl-[acp] + NADH + H+ (R04966, EC 1.3.1.9). Catalysed by enoyl-[acyl-carrier protein] reductase II: Tlie_1103.
25. Tetradecanoyl-[acp] + Malonyl-[acyl-carrier protein] => 3-Oxohexadecanoyl-[acp]. Tetradecanoyl-[acp] + Malonyl-[acyl-carrier protein] <=> 3-Oxohexadecanoyl-[acp] + CO2 + Acyl-carrier protein (R04968, EC 2.3.1.179). Catalysed by 3-oxoacyl-[acyl-carrier-protein] synthase II: Tlie_1099.
26. 3-Oxohexadecanoyl-[acp] <=> (3R)-3-Hydroxypalmitoyl-[acyl-carrier protein]. (3R)-3-Hydroxypalmitoyl-[acyl-carrier protein] + NADP+ <=> 3-Oxohexadecanoyl-[acp] + NADPH + H+ (R04543, EC 1.1.1.100). Catalysed by 3-oxoacyl-[acyl-carrier protein] reductase: Tlie_1101.
27. (3R)-3-Hydroxypalmitoyl-[acyl-carrier protein] <=> trans-Hexadec-2-enoyl-[acp]. (3R)-3-Hydroxypalmitoyl-[acyl-carrier protein] <=> trans-Hexadec-2-enoyl-[acp] + H2O (R04544, EC 4.2.1.59). Catalysed by 3-hydroxyacyl-[acyl-carrier-protein] dehydratase: Tlie_0549.
28. trans-Hexadec-2-enoyl-[acp] <=> Hexadecanoyl-[acp]. Hexadecanoyl-[acp] + NAD+ <=> trans-Hexadec-2-enoyl-[acp] + NADH + H+ (R04969, EC 1.3.1.9). Catalysed by enoyl-[acyl-carrier protein] reductase II: Tlie_1103.

[Reaction sequence 2 (genes listed for only part of it)]
1. Acetyl-CoA <=> Malonyl-CoA. Reaction R00742. No gene is listed for this step.
2. Malonyl-CoA => Malonyl-[acyl-carrier protein]. Malonyl-CoA + Acyl-carrier protein <=> CoA + Malonyl-[acyl-carrier protein] (R01626, EC 2.3.1.39). Catalysed by [acyl-carrier-protein] S-malonyltransferase: Tlie_1102.
3. From the substrate of step 1: Acetyl-CoA => Acetyl-[acyl-carrier protein]. Reaction R01624. No gene is listed for this step.
4. Acetyl-[acyl-carrier protein] + Malonyl-[acyl-carrier protein] => Acetoacetyl-[acp]. Reaction R04355 (Tlie_1099), as in step 1 of reaction sequence 1.
  Alternative to steps 3-4: Acetyl-CoA + Malonyl-[acyl-carrier protein] => Acetoacetyl-[acp]. Acetyl-CoA + Malonyl-[acyl-carrier protein] <=> Acetoacetyl-[acp] + CoA + CO2 (R10707, EC 2.3.1.180). Catalysed by 3-oxoacyl-[acyl-carrier-protein] synthase III: Tlie_1104.

[Further reactions]
  Hexadecanoic acid => Palmitoyl-CoA. ATP + Hexadecanoic acid + CoA <=> AMP + Palmitoyl-CoA + Diphosphate (R01280, EC 6.2.1.3). Catalysed by long-chain-fatty-acid---CoA ligase: Tlie_0824.
  Acyl-[acyl-carrier protein] + Malonyl-[acyl-carrier protein] => 3-Oxoacyl-[acyl-carrier protein]. Acyl-[acyl-carrier protein] + Malonyl-[acyl-carrier protein] <=> 3-Oxoacyl-[acyl-carrier protein] + CO2 + Acyl-carrier protein (R02768, EC 2.3.1.179). Catalysed by 3-oxoacyl-[acyl-carrier-protein] synthase II: Tlie_1099.
  3-Oxoacyl-[acyl-carrier protein] <=> (3R)-3-Hydroxyacyl-[acyl-carrier protein]. (3R)-3-Hydroxyacyl-[acyl-carrier protein] + NADP+ <=> 3-Oxoacyl-[acyl-carrier protein] + NADPH + H+ (R02767, EC 1.1.1.100). Catalysed by 3-oxoacyl-[acyl-carrier protein] reductase: Tlie_1101.
  (3R)-3-Hydroxyacyl-[acyl-carrier protein] <=> trans-2,3-Dehydroacyl-[acyl-carrier protein]. (3R)-3-Hydroxyacyl-[acyl-carrier protein] <=> trans-2,3-Dehydroacyl-[acyl-carrier protein] + H2O (R10208, EC 4.2.1.59). Catalysed by 3-hydroxyacyl-[acyl-carrier-protein] dehydratase: Tlie_0549.
  trans-2,3-Dehydroacyl-[acyl-carrier protein] <=> Acyl-[acyl-carrier protein]. Acyl-[acyl-carrier protein] + NAD+ <=> trans-2,3-Dehydroacyl-[acyl-carrier protein] + NADH + H+ (R01403, EC 1.3.1.9). Catalysed by enoyl-[acyl-carrier protein] reductase II: Tlie_1103.
  Hexadecanoyl-[acp] + Malonyl-[acyl-carrier protein] => 3-Oxostearoyl-[acp]. Hexadecanoyl-[acp] + Malonyl-[acyl-carrier protein] <=> 3-Oxostearoyl-[acp] + Acyl-carrier protein + CO2 (R07762, EC 2.3.1.179). Catalysed by 3-oxoacyl-[acyl-carrier-protein] synthase II: Tlie_1099.
  3-Oxostearoyl-[acp] <=> (3R)-3-Hydroxyoctadecanoyl-[acyl-carrier protein]. 3-Oxostearoyl-[acp] + NADPH + H+ <=> (3R)-3-Hydroxyoctadecanoyl-[acyl-carrier protein] + NADP+ (R07763, EC 1.1.1.100). Catalysed by 3-oxoacyl-[acyl-carrier protein] reductase: Tlie_1101.
  (3R)-3-Hydroxyoctadecanoyl-[acyl-carrier protein] <=> (2E)-Octadecenoyl-[acp]. (3R)-3-Hydroxyoctadecanoyl-[acyl-carrier protein] <=> (2E)-Octadecenoyl-[acp] + H2O (R07764, EC 2.3.1.-, 4.2.1.-). Catalysed by 3-hydroxyacyl-[acyl-carrier-protein] dehydratase: Tlie_0549.
  (2E)-Octadecenoyl-[acp] <=> Octadecanoyl-[acyl-carrier protein]. (2E)-Octadecenoyl-[acp] + NADH + H+ <=> Octadecanoyl-[acyl-carrier protein] + NAD+ (R07765, EC 1.3.1.9). Catalysed by enoyl-[acyl-carrier protein] reductase II: Tlie_1103.
  Long-chain fatty acid => Long-chain acyl-CoA. ATP + Long-chain fatty acid + CoA <=> AMP + Diphosphate + Long-chain acyl-CoA (R00390, EC 6.2.1.3). Catalysed by long-chain-fatty-acid---CoA ligase: Tlie_0824.

[Other genes on the map]
  Tlie_1100: acyl carrier protein [K02078]

Name of this pathway: Fatty acid biosynthesis - Thermovirga lienii
KEGG pathway tli00061
Class: Metabolism > Lipid metabolism

[Modules complete in this genome]
  beta-Oxidation, acyl-CoA synthesis (M00086)
  Fatty acid biosynthesis, elongation (M00083)
